Dimethylallyl diphosphate biosynthesis in Albidovulum inexpectatum

Class: Isoprenoid biosynthesis. Proteins placed by automatic annotation (unreviewed entries).

Sub-pathway: dimethylallyl diphosphate from (2E)-4-hydroxy-3-methylbutenyl diphosphate
Step 1 of 1: 4-hydroxy-3-methylbut-2-enyl diphosphate reductase (EC 1.17.7.4). Genes: ispH (LV82_02743, A0A2S5JDK1)
  isopentenyl diphosphate + 2 oxidized [2Fe-2S]-[ferredoxin] + H2O = (2E)-4-hydroxy-3-methylbut-2-enyl diphosphate + 2 reduced [2Fe-2S]-[ferredoxin] + 2 H(+) [RHEA:24488]
  dimethylallyl diphosphate + 2 oxidized [2Fe-2S]-[ferredoxin] + H2O = (2E)-4-hydroxy-3-methylbut-2-enyl diphosphate + 2 reduced [2Fe-2S]-[ferredoxin] + 2 H(+) [RHEA:24825]

Sub-pathway: dimethylallyl diphosphate from isopentenyl diphosphate
Step 1 of 1: isopentenyl-diphosphate Delta-isomerase (EC 5.3.3.2). Genes: idi (LV82_00621, A0A2S5JMM3)
  isopentenyl diphosphate = dimethylallyl diphosphate [RHEA:23284]
